Coenzyme metabolism > phylloquinone biosynthesis > multifunctional phylloquinone biosynthesis protein (PHYLLO)
Marchantia polymorpha, MapMan bin assignment (PLAZA 5.0)

Identifier: 7.14.3
Parent bin: Coenzyme metabolism > phylloquinone biosynthesis

Genes assigned to this bin (1):
- Mapoly0195s0004
